A KEGG organism pathway
Organism: Neisseria zoodegmatis (Prokaryotes > Bacteria > Betaproteobacteria > Neisseria)
Derived from the reference map by orthology, which does not show that the pathway is active here.

## Reactions
* Nicotinate D-ribonucleotide <=> Deamino-NAD+. ATP + Nicotinate D-ribonucleotide <=> Diphosphate + Deamino-NAD+ (R03005, EC 2.7.7.18). Catalysed by nicotinate-nucleotide adenylyltransferase: nadD (SAMEA4504057_0068).
* Deamino-NAD+ => NAD+. ATP + Deamino-NAD+ + Ammonia <=> AMP + Diphosphate + NAD+ (R00189, EC 6.3.1.5). Catalysed by NAD+ synthase: nadE (SAMEA4504057_1579).
* Succinate semialdehyde => Succinate. Succinate semialdehyde + NAD+ + H2O <=> Succinate + NADH + H+ (R00713, EC 1.2.1.16, 1.2.1.24). Catalysed by succinate-semialdehyde dehydrogenase / glutarate-semialdehyde dehydrogenase: gabD (SAMEA4504057_2063); succinate-semialdehyde dehydrogenase: sad (SAMEA4504057_1849).
* Succinate semialdehyde => Succinate. Succinate semialdehyde + NADP+ + H2O <=> Succinate + NADPH + H+ (R00714, EC 1.2.1.16, 1.2.1.79). Catalysed by succinate-semialdehyde dehydrogenase / glutarate-semialdehyde dehydrogenase: gabD; succinate-semialdehyde dehydrogenase: sad.
* Nicotinate D-ribonucleotide <=> Nicotinate. Nicotinate D-ribonucleotide + Diphosphate + ADP + Orthophosphate <=> Nicotinate + 5-Phospho-alpha-D-ribose 1-diphosphate + ATP + H2O + H+ (R01724, EC 6.3.4.21). Catalysed by nicotinate phosphoribosyltransferase: pncB2 (SAMEA4504057_1818).
* Nicotinate D-ribonucleotide => Nicotinate D-ribonucleoside. Nicotinate D-ribonucleotide + H2O <=> Nicotinate D-ribonucleoside + Orthophosphate (R03346, EC 3.1.3.5). Catalysed by 5'/3'-nucleotidase: surE (SAMEA4504057_1901); 5'-nucleotidase / UDP-sugar diphosphatase: ushA (SAMEA4504057_1433).
* Nicotinamide => Nicotinate. Nicotinamide + H2O <=> Nicotinate + Ammonia (R01268, EC 3.5.1.19). Catalysed by nicotinamidase/pyrazinamidase: SAMEA4504057_0283, SAMEA4504057_0805, SAMEA4504057_2056.
* Nicotinamide D-ribonucleotide <=> NAD+. ATP + Nicotinamide D-ribonucleotide <=> Diphosphate + NAD+ (R00137, EC 2.7.7.18). Catalysed by nicotinate-nucleotide adenylyltransferase: nadD.
* NAD+ => NADP+. ATP + NAD+ <=> ADP + NADP+ (R00104, EC 2.7.1.23). Catalysed by NAD+ kinase: ppnK (SAMEA4504057_1430).
* NAD+ => Nicotinamide. NAD+ + Histone N6-acetyl-L-lysine + H2O <=> Nicotinamide + Histone-L-lysine + O-Acetyl-ADP-ribose + H+ (R10633, EC 2.3.1.286). Catalysed by NAD-dependent protein deacetylase/lipoamidase: cobB (SAMEA4504057_1606).
* NAD+ => Nicotinamide. NAD+ + Protein N6-acetyl-L-lysine + H2O <=> Nicotinamide + Protein lysine + O-Acetyl-ADP-ribose + H+ (R10634, EC 2.3.1.286). Catalysed by NAD-dependent protein deacetylase/lipoamidase: cobB.
* NAD+ <=> NADP+. NADPH + NAD+ + H+ <=> NADP+ + NADH + H+ (R13176, EC 7.1.1.1). Catalysed by proton-translocating NAD(P)+ transhydrogenase subunit alpha: pntA (SAMEA4504057_1335); proton-translocating NAD(P)+ transhydrogenase subunit beta: pntB (SAMEA4504057_1336).
* Nicotinamide D-ribonucleotide => Nicotinate D-ribonucleotide. Nicotinamide D-ribonucleotide + H2O <=> Nicotinate D-ribonucleotide + Ammonia (R02322, EC 3.5.1.42). Catalysed by nicotinamide-nucleotide amidase: ygaD (SAMEA4504057_0012).
* Nicotinamide D-ribonucleotide => Nicotinamide-beta-riboside. Nicotinamide D-ribonucleotide + H2O <=> Nicotinamide-beta-riboside + Orthophosphate (R02323, EC 3.1.3.5). Catalysed by 5'/3'-nucleotidase: surE; 5'-nucleotidase / UDP-sugar diphosphatase: ushA.

This pathway is Nicotinate and nicotinamide metabolism - Neisseria zoodegmatis.
KEGG pathway nzo00760
Class: Metabolism > Metabolism of cofactors and vitamins
